Pathway: Valine, leucine and isoleucine degradation - Gordonia alkanivorans
KEGG pathway gav00280
Organism: Gordonia alkanivorans (Prokaryotes > Bacteria > Actinomycetota > Gordonia)
The steps and any description are KEGG's general ones. This genome's genes are matched to them by orthology.
Class: Metabolism > Amino acid metabolism

Propanoyl-CoA metabolism, propanoyl-CoA => succinyl-CoA (module M00741, complete in this genome)
(1) Propanoyl-CoA => (S)-Methylmalonyl-CoA. ATP + Propanoyl-CoA + HCO3- <=> ADP + Orthophosphate + (S)-Methylmalonyl-CoA (R01859, EC 6.4.1.3). Catalysed by acetyl-CoA/propionyl-CoA/long-chain acyl-CoA carboxylase, biotin carboxylase, biotin carboxyl carrier protein: C5O27_18805; acetyl-CoA/propionyl-CoA carboxylase carboxyl transferase subunit: C5O27_11980; propionyl-CoA/long-chain acyl-CoA carboxylase carboxyl transferase subunit: C5O27_18765; acyl-CoA carboxylase epsilon subunit: C5O27_18770.
(2) (S)-Methylmalonyl-CoA <=> (R)-Methylmalonyl-CoA. (R)-Methylmalonyl-CoA <=> (S)-Methylmalonyl-CoA (R02765, EC 5.1.99.1). Catalysed by methylmalonyl-CoA/ethylmalonyl-CoA epimerase: mce (C5O27_18250).
(3) (R)-Methylmalonyl-CoA <=> Succinyl-CoA (R00833, EC 5.4.99.2). Catalysed by methylmalonyl-CoA mutase: C5O27_14870, C5O27_14875.

Leucine degradation, leucine => acetoacetate + acetyl-CoA (module M00036, partly present)
(1) L-Leucine <=> 4-Methyl-2-oxopentanoate. L-Leucine + 2-Oxoglutarate <=> 4-Methyl-2-oxopentanoate + L-Glutamate (R01090, EC 2.6.1.42). Catalysed by branched-chain amino acid aminotransferase: C5O27_12200.
(2) 4-Methyl-2-oxopentanoate + Enzyme N6-(lipoyl)lysine => [Dihydrolipoyllysine-residue (2-methylpropanoyl)transferase] S-(3-methylbutanoyl)dihydrolipoyllysine. Reaction R07601 then R07602. No gene is listed for this step.
(3) [Dihydrolipoyllysine-residue (2-methylpropanoyl)transferase] S-(3-methylbutanoyl)dihydrolipoyllysine => 3-Methylbutanoyl-CoA + Enzyme N6-(dihydrolipoyl)lysine. Reaction R04097. No gene is listed for this step.
(4) Enzyme N6-(dihydrolipoyl)lysine => Enzyme N6-(lipoyl)lysine. Enzyme N6-(dihydrolipoyl)lysine + NAD+ <=> Enzyme N6-(lipoyl)lysine + NADH + H+ (R07618, EC 1.8.1.4). Catalysed by dihydrolipoyl dehydrogenase: lpdA (C5O27_01575).
(5) From the product of step 3: 3-Methylbutanoyl-CoA => 3-Methylcrotonyl-CoA. 3-Methylbutanoyl-CoA + FAD <=> 3-Methylcrotonyl-CoA + FADH2 (R04095, EC 1.3.8.7). Catalysed by acyl-CoA dehydrogenase: C5O27_00930, C5O27_10150, C5O27_06005, C5O27_20855, C5O27_21420, C5O27_19455, C5O27_08785, C5O27_04830, C5O27_05655.
(6) 3-Methylcrotonyl-CoA => 3-Methylglutaconyl-CoA. ATP + 3-Methylcrotonyl-CoA + HCO3- <=> ADP + Orthophosphate + 3-Methylglutaconyl-CoA (R04138, EC 6.4.1.4). Catalysed by 3-methylcrotonyl-CoA carboxylase alpha subunit: C5O27_20830; 3-methylcrotonyl-CoA carboxylase beta subunit: C5O27_20835.
(7) 3-Methylglutaconyl-CoA <=> (S)-3-Hydroxy-3-methylglutaryl-CoA. Reaction R02085. No gene is listed for this step.
(8) (S)-3-Hydroxy-3-methylglutaryl-CoA => Acetoacetate. (S)-3-Hydroxy-3-methylglutaryl-CoA <=> Acetyl-CoA + Acetoacetate (R01360, EC 4.1.3.4). Catalysed by hydroxymethylglutaryl-CoA lyase: C5O27_17510, C5O27_04075.

Further reactions
  (S)-2-Methylbutanoyl-CoA => 2-Methylbut-2-enoyl-CoA. (S)-2-Methylbutanoyl-CoA + Acceptor <=> 2-Methylbut-2-enoyl-CoA + Reduced acceptor (R03172, EC 1.3.8.5, 1.3.8.7). Catalysed by acyl-CoA dehydrogenase: C5O27_00930, C5O27_10150, C5O27_06005, C5O27_20855, C5O27_21420, C5O27_19455, C5O27_08785, C5O27_04830, C5O27_05655; short-chain 2-methylacyl-CoA dehydrogenase: C5O27_20825.
  2-Methylbut-2-enoyl-CoA => (2S,3S)-3-Hydroxy-2-methylbutanoyl-CoA. (2S,3S)-3-Hydroxy-2-methylbutanoyl-CoA <=> 2-Methylbut-2-enoyl-CoA + H2O (R04204, EC 4.2.1.17). Catalysed by enoyl-CoA hydratase: C5O27_07320, C5O27_00920, C5O27_11145; 3-hydroxyacyl-CoA dehydrogenase / enoyl-CoA hydratase / 3-hydroxybutyryl-CoA epimerase: C5O27_06100.
  (2S,3S)-3-Hydroxy-2-methylbutanoyl-CoA <=> 2-Methylacetoacetyl-CoA. (2S,3S)-3-Hydroxy-2-methylbutanoyl-CoA + NAD+ <=> 2-Methylacetoacetyl-CoA + NADH + H+ (R04203, EC 1.1.1.35). Catalysed by 3-hydroxyacyl-CoA dehydrogenase / enoyl-CoA hydratase / 3-hydroxybutyryl-CoA epimerase: C5O27_06100.
  2-Methylacetoacetyl-CoA => Propanoyl-CoA + Acetyl-CoA. Propanoyl-CoA + Acetyl-CoA <=> CoA + 2-Methylacetoacetyl-CoA (R00927, EC 2.3.1.16). Catalysed by acetyl-CoA acyltransferase: C5O27_20270, C5O27_16500, C5O27_08055, C5O27_08165.
  Acetyl-CoA <=> Acetoacetyl-CoA. 2 Acetyl-CoA <=> CoA + Acetoacetyl-CoA (R00238, EC 2.3.1.16, 2.3.1.9). Catalysed by acetyl-CoA C-acetyltransferase: C5O27_10805, C5O27_20245, C5O27_08055, C5O27_06095, C5O27_18245, C5O27_08165, C5O27_08195, C5O27_07125, C5O27_01845, C5O27_06375, C5O27_07330, C5O27_19755; acetyl-CoA acyltransferase: C5O27_20270, C5O27_16500, C5O27_08055, C5O27_08165.
  2-Methylpropanoyl-CoA => 2-Methylprop-2-enoyl-CoA. 2-Methylpropanoyl-CoA + Acceptor <=> 2-Methylprop-2-enoyl-CoA + Reduced acceptor (R02661, EC 1.3.8.5, 1.3.8.7). Catalysed by acyl-CoA dehydrogenase: C5O27_00930, C5O27_10150, C5O27_06005, C5O27_20855, C5O27_21420, C5O27_19455, C5O27_08785, C5O27_04830, C5O27_05655; short-chain 2-methylacyl-CoA dehydrogenase: C5O27_20825.
  2-Methylprop-2-enoyl-CoA => (S)-3-Hydroxyisobutyryl-CoA. 2-Methylprop-2-enoyl-CoA + H2O <=> (S)-3-Hydroxyisobutyryl-CoA (R04224, EC 4.2.1.17). Catalysed by enoyl-CoA hydratase: C5O27_07320, C5O27_00920, C5O27_11145; 3-hydroxyacyl-CoA dehydrogenase / enoyl-CoA hydratase / 3-hydroxybutyryl-CoA epimerase: C5O27_06100.
  (S)-3-Hydroxyisobutyrate <=> (S)-Methylmalonate semialdehyde. (S)-3-Hydroxyisobutyrate + NAD+ <=> (S)-Methylmalonate semialdehyde + NADH + H+ (R05066, EC 1.1.1.31). Catalysed by 3-hydroxyisobutyrate dehydrogenase: mmsB (C5O27_08470), C5O27_08695.
  (S)-Methylmalonate semialdehyde => Methylmalonate. (S)-Methylmalonate semialdehyde + NAD+ + H2O <=> Methylmalonate + NADH + H+ (R03869, EC 1.2.1.3). Catalysed by aldehyde dehydrogenase (NAD+): C5O27_08705, C5O27_19820, C5O27_01825, C5O27_01930, C5O27_07060, C5O27_00625, C5O27_07415.
  3-Methylcrotonyl-CoA <=> 3-Hydroxyisovaleryl-CoA. 3-Hydroxyisovaleryl-CoA <=> 3-Methylcrotonyl-CoA + H2O (R04137, EC 4.2.1.17). Catalysed by enoyl-CoA hydratase: C5O27_07320, C5O27_00920, C5O27_11145; 3-hydroxyacyl-CoA dehydrogenase / enoyl-CoA hydratase / 3-hydroxybutyryl-CoA epimerase: C5O27_06100.
  Acetoacetate <=> Acetoacetyl-CoA. Succinyl-CoA + Acetoacetate <=> Succinate + Acetoacetyl-CoA (R00410, EC 2.8.3.5). Catalysed by 3-oxoacid CoA-transferase subunit A: C5O27_07340; 3-oxoacid CoA-transferase subunit B: C5O27_07345.
  Acetoacetate => Acetoacetyl-CoA. ATP + Acetoacetate + CoA <=> AMP + Diphosphate + Acetoacetyl-CoA (R01357, EC 6.2.1.16). Catalysed by acetoacetyl-CoA synthetase: C5O27_20805.
  L-Valine <=> 3-Methyl-2-oxobutanoic acid. L-Valine + 2-Oxoglutarate <=> 3-Methyl-2-oxobutanoic acid + L-Glutamate (R01214, EC 2.6.1.42). Catalysed by branched-chain amino acid aminotransferase: C5O27_12200.
  2-Methyl-3-oxopropanoate => Propanoyl-CoA. 2-Methyl-3-oxopropanoate + CoA + NAD+ <=> Propanoyl-CoA + CO2 + NADH + H+ (R00922, EC 1.2.1.27). Catalysed by malonate-semialdehyde dehydrogenase (acetylating) / methylmalonate-semialdehyde dehydrogenase: mmsA (C5O27_08460).
  L-Isoleucine <=> (S)-3-Methyl-2-oxopentanoic acid. L-Isoleucine + 2-Oxoglutarate <=> (S)-3-Methyl-2-oxopentanoic acid + L-Glutamate (R02199, EC 2.6.1.42). Catalysed by branched-chain amino acid aminotransferase: C5O27_12200.

Compounds on the reference map, across all species
Acetyl-CoA; Thiamin diphosphate; Succinyl-CoA; Propanoyl-CoA; L-Leucine; 3-Methyl-2-oxobutanoic acid; Acetoacetate; L-Valine; 4-Methyl-2-oxopentanoate; Acetoacetyl-CoA; 2-Methyl-3-oxopropanoate; (S)-3-Hydroxy-3-methylglutaryl-CoA; L-Isoleucine; 2-Methylpropanoyl-CoA; (S)-3-Methyl-2-oxopentanoic acid; (S)-Methylmalonyl-CoA; (R)-3-Amino-2-methylpropanoate; (R)-Methylmalonyl-CoA; Methylmalonate; 3-Methylbutanoyl-CoA; 3-Methylcrotonyl-CoA; 3-Methylglutaconyl-CoA; L-3-Aminoisobutanoate; 2-Methylacetoacetyl-CoA; 2-Methylbut-2-enoyl-CoA; 2-Methylprop-2-enoyl-CoA; (2S,3S)-3-Hydroxy-2-methylbutanoyl-CoA; Branched chain fatty acid; 3-Hydroxyisovaleryl-CoA; (S)-3-Hydroxyisobutyryl-CoA; (S)-3-Hydroxyisobutyrate; (S)-Methylmalonate semialdehyde; Enzyme N6-(lipoyl)lysine; Enzyme N6-(dihydrolipoyl)lysine; 3-Methyl-1-hydroxybutyl-ThPP; [Dihydrolipoyllysine-residue (2-methylpropanoyl)transferase] S-(3-methylbutanoyl)dihydrolipoyllysine; 2-Methyl-1-hydroxypropyl-ThPP; [Dihydrolipoyllysine-residue (2-methylpropanoyl)transferase] S-(2-methylpropanoyl)dihydrolipoyllysine; 2-Methyl-1-hydroxybutyl-ThPP; [Dihydrolipoyllysine-residue (2-methylpropanoyl)transferase] S-(2-methylbutanoyl)dihydrolipoyllysine; (S)-2-Methylbutanoyl-CoA; 3-Hydroxyisovalerate

Modules complete in this genome
  Propanoyl-CoA metabolism, propanoyl-CoA => succinyl-CoA (M00741)

Related pathways
  Citrate cycle (TCA cycle); Pyrimidine metabolism; Valine, leucine and isoleucine biosynthesis; Propanoate metabolism; Terpenoid backbone biosynthesis
